Organism: Tomitella fengzijianii. Proteins placed by automatic annotation (unreviewed entries).

Member: UDP-glucose--hexose-1-phosphate uridylyltransferase (EC 2.7.7.12). Genes: galT (FO059_10530, A0A516X3M3)
  alpha-D-galactose 1-phosphate + UDP-alpha-D-glucose = alpha-D-glucose 1-phosphate + UDP-alpha-D-galactose [RHEA:13989]
Member: UDP-glucose 4-epimerase (EC 5.1.3.2). Genes: galE (FO059_10120, A0A516X837)
  UDP-alpha-D-glucose = UDP-alpha-D-galactose [RHEA:22168]

Pathway: galactose metabolism (carbohydrate metabolism) in Tomitella fengzijianii.
